MapMan bin: Protein homeostasis > ubiquitin-proteasome system > ubiquitin-fold protein conjugation > MUB conjugation > ubiquitin-fold protein (MUB)
Species: Oryza alta
Database: MapMan bin assignment (PLAZA 5.0)
Identifier: 19.2.2.5.1
Parent bin: Protein homeostasis > ubiquitin-proteasome system > ubiquitin-fold protein conjugation > MUB conjugation

Genes assigned to this bin (8):
GWHGAZTO074836, GWHGAZTO020809, GWHGAZTO078953, GWHGAZTO072434, GWHGAZTO029275, GWHGAZTO037598, GWHGAZTO024722, GWHGAZTO086442
